Bacterial secretion system - Vreelandella piezotolerans
KEGG pathway hpiz03070
Organism: Vreelandella piezotolerans (Prokaryotes > Bacteria > other Gammaproteobacteria > Vreelandella)
Derived from the reference map by orthology, which does not show that the pathway is active here.
Class: Environmental Information Processing > Membrane transport

[Genes]
GYM47_05010: TolC family outer membrane protein [K12340]
secD (GYM47_03240): protein translocase subunit SecD [K03072]
secF (GYM47_03235): protein translocase subunit SecF [K03074]
secE (GYM47_00875): preprotein translocase subunit SecE [K03073]
secG (GYM47_01740): preprotein translocase subunit SecG [K03075]
secY (GYM47_01040): preprotein translocase subunit SecY [K03076]
yajC (GYM47_03245): preprotein translocase subunit YajC [K03210]
yidC (GYM47_18190): membrane protein insertase YidC [K03217]
secA (GYM47_10505): preprotein translocase subunit SecA [K03070; EC 7.4.2.8]
ftsY (GYM47_02555): signal recognition particle-docking protein FtsY [K03110]
secB (GYM47_00195): protein-export chaperone SecB [K03071]
ffh (GYM47_02440): signal recognition particle protein [K03106; EC 3.6.5.4]
tatA (GYM47_14325): Sec-independent protein translocase subunit TatA [K03116]
tatB (GYM47_14330): twin-arginine translocase subunit TatB [K03117]
tatC (GYM47_14335): twin-arginine translocase subunit TatC [K03118]
tssI (GYM47_12665): type VI secretion system tip protein VgrG [K11904]
tssI (GYM47_14895): type VI secretion system tip protein VgrG [K11904]
GYM47_14990: Hcp family type VI secretion system effector [K11903]
tssJ (GYM47_14955): type VI secretion system lipoprotein TssJ [K11906]
tssM (GYM47_14920): type VI secretion system membrane subunit TssM [K11891]
GYM47_14945: DotU family type IV/VI secretion system protein [K11892]
tssH (GYM47_14940): type VI secretion system ATPase TssH [K11907]
